Protein lipoylation via exogenous pathway in Galemys pyrenaicus

Class: Protein modification. Proteins placed by automatic annotation (unreviewed entries).

Sub-pathway: protein N(6)-(lipoyl)lysine from lipoate
Step 2 of 2: lipoyl amidotransferase (EC 2.3.1.200). Genes: J0S82_008346 (A0A8J5ZFG6)
  N(6)-[(R)-lipoyl]-L-lysyl-[glycine-cleavage complex H protein] + L-lysyl-[lipoyl-carrier protein] = L-lysyl-[glycine-cleavage complex H protein] + N(6)-[(R)-lipoyl]-L-lysyl-[lipoyl-carrier protein] [RHEA:16413]
  (R)-lipoyl-5'-AMP + L-lysyl-[lipoyl-carrier protein] = N(6)-[(R)-lipoyl]-L-lysyl-[lipoyl-carrier protein] + AMP + 2 H(+) [RHEA:20473]
